Pathway: Sulfur metabolism - Comamonas piscis
KEGG pathway cpis00920
Organism: Comamonas piscis (Prokaryotes > Bacteria > Betaproteobacteria > Comamonas)
The steps and any description are KEGG's general ones. This genome's genes are matched to them by orthology.
Only part of this genome's gene assignments is listed here.
Class: Metabolism > Energy metabolism

Assimilatory sulfate reduction, sulfate => H2S (module M00176, complete in this genome)
Step 1: Sulfate <=> Adenylyl sulfate. ATP + Sulfate <=> Diphosphate + Adenylyl sulfate (R00529, EC 2.7.7.4). Catalysed by sulfate adenylyltransferase subunit 2: cysD (HS961_14635).
Step 2: Adenylyl sulfate => 3'-Phosphoadenylyl sulfate. ATP + Adenylyl sulfate <=> ADP + 3'-Phosphoadenylyl sulfate (R00509, EC 2.7.1.25). Catalysed by adenylylsulfate kinase: cysC (HS961_01095).
Step 3: 3'-Phosphoadenylyl sulfate => Sulfite. Thioredoxin + 3'-Phosphoadenylyl sulfate <=> Thioredoxin disulfide + Sulfite + Adenosine 3',5'-bisphosphate (R02021, EC 1.8.4.8). Catalysed by phosphoadenosine phosphosulfate reductase: HS961_14630.
Step 4: Sulfite <=> Hydrogen sulfide. Reaction R00858 or R00859.

Further reactions
- 3-(Methylthio)propanoate => 3-(Methylthio)propanoyl-CoA. ATP + 3-(Methylthio)propanoate + CoA <=> AMP + Diphosphate + 3-(Methylthio)propanoyl-CoA (R10820, EC 6.2.1.44). Catalysed by 3-(methylthio)propionyl---CoA ligase: HS961_09740.
- O-Acetyl-L-serine + Hydrogen sulfide => L-Cysteine. O-Acetyl-L-serine + Hydrogen sulfide <=> L-Cysteine + Acetate (R00897, EC 2.5.1.47). Catalysed by cysteine synthase: cysK (HS961_22050).
- Thiosulfate => Sulfite. Thiosulfate + Cyanide ion <=> Sulfite + Thiocyanate (R01931, EC 2.8.1.1). Catalysed by thiosulfate/3-mercaptopyruvate sulfurtransferase: HS961_02570.
- Alkanesulfonate => Sulfite. Alkanesulfonate + Reduced FMN + Oxygen <=> Aldehyde + FMN + Sulfite + H2O (R07210, EC 1.14.14.5). Catalysed by alkanesulfonate monooxygenase: ssuD (HS961_04335).
- Methanesulfonic acid => Sulfite. Methanesulfonic acid + Reduced FMN + Oxygen <=> FMN + Sulfite + H2O + Formaldehyde (R10206, EC 1.14.14.34, 1.14.14.5). Catalysed by alkanesulfonate monooxygenase: ssuD.

Other genes on the map
- cysT (HS961_13020): sulfate/thiosulfate transport system permease protein [K02046]

Modules complete in this genome
- Cysteine biosynthesis, serine => cysteine (M00021)
- Assimilatory sulfate reduction, sulfate => H2S (M00176)
